# Quorum sensing - Mycolicibacterium neoaurum NRRL B-3805
KEGG pathway myn02024
Organism: Mycolicibacterium neoaurum NRRL B-3805 (Prokaryotes > Bacteria > Actinomycetota > Mycolicibacterium)
Derived from the reference map by orthology, which does not show that the pathway is active here.
Class: Cellular Processes > Cellular community - prokaryotes

Quorum sensing (QS) is a regulatory system that allows bacteria to share information about cell density and adjust gene expression accordingly. All QS bacteria produce and release chemical signal molecules called autoinducers (AIs) that increase in concentration as a function of cell density. The most commonly studied AIs belong to one of the following three categories: acylated homoserine lactones, also referred to as AI-1, used by Gram-negative bacteria; peptide signals, used by Gram-positive bacteria; and AI-2, used by both Gram-negative and Gram-positive bacteria. QS can be divided into at least 4 steps: production of AIs by the bacterial cell; release of AIs, either actively or passively, into the surrounding environment; recognition of AIs by specific receptors; and leading to changes in gene regulation once they exceed a threshold concentration. The processes controlled by QS include virulence, competence, conjugation, antibiotic production, motility, sporulation, and biofilm formation.

## Genes
MyAD_13730: anthranilate synthase component I [K01657; EC 4.1.3.27]
MyAD_12040: phospho-2-dehydro-3-deoxyheptonate aldolase [K01626; EC 2.5.1.54]
MyAD_17515: phospho-2-dehydro-3-deoxyheptonate aldolase [K01626; EC 2.5.1.54]
MyAD_21475: Fis family transcriptional regulator [K07667]
MyAD_07255: glutamate decarboxylase [K01580; EC 4.1.1.15]
MyAD_00830: ABC transporter substrate-binding protein [K02055]
MyAD_00820: ABC transporter permease [K02053]
MyAD_00825: ABC transporter permease [K02054]
MyAD_00815: spermidine/putrescine ABC transporter ATP-binding protein [K02052]
MyAD_17175: transporter [K01999]
MyAD_17170: branched-chain amino acid ABC transporter permease [K01997]
MyAD_17165: branched-chain amino acid ABC transporter [K01998]
MyAD_17160: branched-chain amino acid ABC transporter ATP-binding protein [K01995]
MyAD_17155: amino acid ABC transporter ATPase [K01996]
MyAD_12885: hypothetical protein [K20276]
MyAD_17560: long-chain fatty acid--CoA ligase [K01897; EC 6.2.1.3]
MyAD_21625: AMP-binding protein [K01897; EC 6.2.1.3]
MyAD_14850: Crp/Fnr family transcriptional regulator [K10914]
MyAD_24885: Crp/Fnr family transcriptional regulator [K10914]
MyAD_12800: 5-amino-6-(5-phosphoribosylamino)uracil reductase [K11752; EC 3.5.4.26, 1.1.1.193]
MyAD_02470: hypothetical protein [K02035]
MyAD_03995: ABC transporter substrate-binding protein [K02035]
MyAD_12325: hypothetical protein [K02035]
MyAD_14540: ABC transporter substrate-binding protein [K02035]
MyAD_22415: ABC transporter substrate-binding protein [K02035]
MyAD_24665: peptide ABC transporter substrate-binding protein [K02035]
MyAD_02475: hypothetical protein [K02033]
MyAD_04005: peptide ABC transporter permease [K02033]
MyAD_14535: peptide ABC transporter permease [K02033]
MyAD_22420: glutathione ABC transporter permease [K02033]
MyAD_24660: ABC transporter permease [K02033]
MyAD_02480: hypothetical protein [K02034]
MyAD_04000: peptide ABC transporter permease [K02034]
MyAD_14530: peptide ABC transporter permease [K02034]
MyAD_22425: ABC transporter permease [K02034]
MyAD_24655: ABC transporter permease [K02034]
MyAD_02485: hypothetical protein [K02031]
MyAD_04010: ABC transporter [K02031]
MyAD_14525: ABC transporter ATP-binding protein [K02031]
MyAD_22430: peptide ABC transporter ATPase [K02031]
MyAD_24650: peptide ABC transporter ATPase [K02031]
MyAD_04015: peptide ABC transporter ATP-binding protein [K02032]
MyAD_24645: peptide ABC transporter ATPase [K02032]
MyAD_02130: protein translocase component YidC [K03217]
MyAD_06150: preprotein translocase subunit SecE [K03073]
MyAD_12975: preprotein translocase subunit SecG [K03075]
MyAD_06800: preprotein translocase subunit SecY [K03076]
MyAD_12310: preprotein translocase subunit YajC [K03210]
MyAD_08385: preprotein translocase subunit SecA [K03070; EC 7.4.2.8]
secA (MyAD_15590): preprotein translocase subunit SecA [K03070; EC 7.4.2.8]
MyAD_10775: cell division protein FtsY [K03110]
MyAD_10800: signal recognition particle [K03106; EC 3.6.5.4]
